MapMan bin: Carbohydrate metabolism > ribose metabolism
Species: Aegilops tauschii
Database: MapMan bin assignment (PLAZA 5.0)
Identifier: 3.8
Parent bin: Carbohydrate metabolism
Child terms with annotated genes: Carbohydrate metabolism > ribose metabolism > ribokinase (1)

Carbohydrate metabolism > ribose metabolism > ribokinase (1):
- AET3Gv20590400
